Sulfur metabolism in Pseudomonas juntendi
Subsystem of 2666183.42 (emmamglass/ProbioticsAndWomensHealth), a genome-scale metabolic model of Pseudomonas juntendi. It holds 8 reactions and 23 genes.
The model file names no subsystems; reactions are grouped by the subsystem or pathway that their identifiers have in BiGG, VMH, KEGG or MetaCyc, so a group may be only a fragment of its pathway.
Gene identifiers with a prefix, such as ppu:PP_2328, appear to be sequence matches in KEGG and can belong to other species.

1. Phosphoadenylyl-Sulfate Reductase (Thioredoxin) (rxn33736_c), EC 1.8.4.8
   3-phosphoadenylylsulfate + trdrd <-> Adenosine 3-5-bisphosphate + Sulfite + trdox + H+  (cytosol)
   Genes: ppu:PP_2328 or mmyr:MXMO3_01509

2. thiosulfate:cyanide sulfurtranserase (rxn01416_c), EC 2.8.1.1
   HCN + H2S2O3 <-> Thiocyanate + H+ + Sulfite  (cytosol)
   Genes: ppf:Pput_4992 or ppt:PPS_4750 or pput:L483_02030 or ppis:B1L02_02475 or frc:KX01_414 or bri:FDF13_08965 or sur:STAUR_5528

3. alkanesulfonate, reduced-FMN:oxygen oxidoreductase (rxn07204_c), EC 1.14.14.5
   Alkanesulfonate + O2 + FMNH2 <-> H2O + FMN + Sulfite + RCHO  (cytosol)
   Genes: gbe:GbCGDNIH1_2420 or ppg:PputGB1_0262 or pam:PANA_1376 or ana:alr4777 or ava:Ava_2443 or ppg:PputGB1_0260

4. Sulfite oxidase (rxn32966_c), EC 1.8.3.1
   H2O + O2 + Sulfite -> H2O2 + Sulfate + H+  (cytosol)
   Genes: bced:DM42_6469

5. 3'-Phospho-5'-Adenylyl Sulfate 3'-Phosphohydrolase (rxn33222_c), EC 3.1.3.7
   H2O + 3-phosphoadenylylsulfate -> Phosphate + APS  (cytosol)
   Genes: fra:Francci3_3559 or ppun:PP4_02820

6. thiosulfate:6-decylubiquinone oxidoreductase (rxn04961_c), EC 1.8.5.2
   Decylubiquinone + 2 H2S2O3 <-> Decylubiquinol + Tetrathionate  (cytosol)
   Genes: clg:Calag_1231

7. Methanethiol:oxygen oxidoreductase (rxn01350_c), EC 1.8.3.4
   H2O + O2 + MTTL -> H2O2 + Formaldehyde + H+ + H2S  (cytosol)

8. hydrogen-sulfide:flavocytochrome c oxidoreductase (rxn16341_c), EC 1.8.2.3
   2 Cytochrome c3+ + H2S <-> S + 2 Cytochrome c2+ + H+  (cytosol)
   Genes: proc:Ptc2401_00848 or pgb:H744_1c0344 or adh:CK627_11995 or mara:D0851_14920